Lipid IV(A) biosynthesis in Solitalea canadensis DSM 3403

Class: Glycolipid biosynthesis. Proteins placed by automatic annotation (unreviewed entries).

Sub-pathway: lipid IV(A) from (3R)-3-hydroxytetradecanoyl-[acyl-carrier-protein] and UDP-N-acetyl-alpha-D-glucosamine
Step 2 of 6: UDP-3-O-acyl-N-acetylglucosamine deacetylase (EC 3.5.1.108); 3-hydroxyacyl-[acyl-carrier-protein] dehydratase (EC 4.2.1.59). Genes: lpxC (Solca_4085, H8KMZ6)
  a UDP-3-O-[(3R)-3-hydroxyacyl]-N-acetyl-alpha-D-glucosamine + H2O = a UDP-3-O-[(3R)-3-hydroxyacyl]-alpha-D-glucosamine + acetate [RHEA:67816]
  a (3R)-hydroxyacyl-[ACP] = a (2E)-enoyl-[ACP] + H2O [RHEA:13097]
Step 6 of 6: tetraacyldisaccharide 4'-kinase (EC 2.7.1.130). Genes: lpxK (Solca_2973, H8KNJ4)
  a lipid A disaccharide + ATP = a lipid IVA + ADP + H(+) [RHEA:67840]
